Fatty acid biosynthesis in Bradyrhizobium sacchari

Class: Lipid metabolism. Proteins placed by automatic annotation (unreviewed entries).

Member: enoyl-[acyl-carrier-protein] reductase (NADH) (EC 1.3.1.9). Genes: FBZ95_108185 (A0A560JGL5), FBZ95_102772 (A0A560KLF4), FBZ95_1011164 (A0A560KNH8)
  a 2,3-saturated acyl-[ACP] + NAD(+) = a (2E)-enoyl-[ACP] + NADH + H(+) [RHEA:10240]
Member: beta-ketoacyl-[acyl-carrier-protein] synthase III (EC 2.3.1.180). Genes: fabH (FBZ95_103767, A0A560KEB5)
  malonyl-[ACP] + acetyl-CoA + H(+) = 3-oxobutanoyl-[ACP] + CO2 + CoA [RHEA:12080]
Member: 3-hydroxyacyl-[acyl-carrier-protein] dehydratase (EC 4.2.1.59); trans-2-decenoyl-[acyl-carrier-protein] isomerase (EC 5.3.3.14). Genes: fabA (FBZ95_102774, A0A560KE57)
  a (3R)-hydroxyacyl-[ACP] = a (2E)-enoyl-[ACP] + H2O [RHEA:13097]
  (3R)-hydroxydecanoyl-[ACP] = (2E)-decenoyl-[ACP] + H2O [RHEA:41860]
  (2E)-decenoyl-[ACP] = (3Z)-decenoyl-[ACP] [RHEA:23568]
Member: 3-oxoacyl-[acyl-carrier-protein] reductase (EC 1.1.1.100). Genes: FBZ95_101645 (A0A560KM46)
  a (3R)-hydroxyacyl-[ACP] + NADP(+) = a 3-oxoacyl-[ACP] + NADPH + H(+) [RHEA:17397]
Member: beta-ketoacyl-[acyl-carrier-protein] synthase I (EC 2.3.1.41); beta-ketoacyl-[acyl-carrier-protein] synthase II (EC 2.3.1.179). Genes: FBZ95_10857 (A0A560JHS1), FBZ95_101643 (A0A560KTZ5)
  a fatty acyl-[ACP] + malonyl-[ACP] + H(+) = a 3-oxoacyl-[ACP] + holo-[ACP] + CO2 [RHEA:22836]
  (9Z)-hexadecenoyl-[ACP] + malonyl-[ACP] + H(+) = 3-oxo-(11Z)-octadecenoyl-[ACP] + holo-[ACP] + CO2 [RHEA:55040]
Other members. Genes: FBZ95_102132 (A0A560KC65), acpP (FBZ95_101644, A0A560KLP1), FBZ95_101463 (A0A560KTK9)
